Organism: Ciceribacter ferrooxidans. Proteins placed by automatic annotation (unreviewed entries).

Member: dTDP-4-dehydrorhamnose 3,5-epimerase (EC 5.1.3.13). Genes: rfbC (EUU22_10510, A0A4Q2T5M7)
  dTDP-4-dehydro-6-deoxy-alpha-D-glucose = dTDP-4-dehydro-beta-L-rhamnose [RHEA:16969]
Member: dTDP-4-dehydrorhamnose reductase (EC 1.1.1.133). Genes: rfbD (EUU22_10505, A0A4Q2T7D2)
  dTDP-beta-L-rhamnose + NADP(+) = dTDP-4-dehydro-beta-L-rhamnose + NADPH + H(+) [RHEA:21796]

Pathway: dTDP-L-rhamnose biosynthesis (carbohydrate biosynthesis) in Ciceribacter ferrooxidans.
